Organism: Oryza sativa Kitaake
Source: MapMan bin assignment (PLAZA 5.0)

Genes assigned to this bin (1):
- OsKitaake05g154200

MapMan bin: Amino acid metabolism > biosynthesis > glutamate family > histidine > phosphoribosyl-formimino-AICAR-phosphate isomerase
Identifier: 4.1.1.2.4
Parent bin: Amino acid metabolism > biosynthesis > glutamate family > histidine
